L-lysine biosynthesis via DAP pathway in Trueperella bernardiae

Class: Amino-acid biosynthesis. Proteins placed by automatic annotation (unreviewed entries).

Sub-pathway: (S)-tetrahydrodipicolinate from L-aspartate
Step 1 of 4: aspartate kinase (EC 2.7.2.4). Genes: ask (AQZ59_01636, A0A0W1KIE6)
  L-aspartate + ATP = 4-phospho-L-aspartate + ADP [RHEA:23776]
Step 2 of 4: aspartate-semialdehyde dehydrogenase (EC 1.2.1.11). Genes: asd (AQZ59_01635, A0A0W1KHS8)
  L-aspartate 4-semialdehyde + phosphate + NADP(+) = 4-phospho-L-aspartate + NADPH + H(+) [RHEA:24284]
Step 3 of 4: 4-hydroxy-tetrahydrodipicolinate synthase (EC 4.3.3.7). Genes: dapA_1 (AQZ59_00084, A0A0W1KMK0)
  L-aspartate 4-semialdehyde + pyruvate = (2S,4S)-4-hydroxy-2,3,4,5-tetrahydrodipicolinate + H2O + H(+) [RHEA:34171]
Step 4 of 4: 4-hydroxy-tetrahydrodipicolinate reductase (EC 1.17.1.8). Genes: dapB (AQZ59_00081, A0A0W1KMK6)
  (S)-2,3,4,5-tetrahydrodipicolinate + NADP(+) + H2O = (2S,4S)-4-hydroxy-2,3,4,5-tetrahydrodipicolinate + NADPH + H(+) [RHEA:35331]
  (S)-2,3,4,5-tetrahydrodipicolinate + NAD(+) + H2O = (2S,4S)-4-hydroxy-2,3,4,5-tetrahydrodipicolinate + NADH + H(+) [RHEA:35323]

Sub-pathway: DL-2,6-diaminopimelate from (S)-tetrahydrodipicolinate
Step 1 of 1: diaminopimelate dehydrogenase (EC 1.4.1.16). Genes: ddh (AQZ59_00569, A0A0W1KLW3)
  meso-2,6-diaminopimelate + NADP(+) + H2O = (S)-2-amino-6-oxoheptanedioate + NH4(+) + NADPH + H(+) [RHEA:13561]

Sub-pathway: L-lysine from DL-2,6-diaminopimelate
Step 1 of 1: diaminopimelate decarboxylase (EC 4.1.1.20). Genes: lysA (AQZ59_00873, A0A0W1KL50)
  meso-2,6-diaminopimelate + H(+) = L-lysine + CO2 [RHEA:15101]
